Pathway: Butanoate metabolism - Jatrophihabitans sp. GAS493
KEGG pathway jat00650
Organism: Jatrophihabitans sp. GAS493 (Prokaryotes > Bacteria > Actinomycetota > Jatrophihabitans)
Projected from a reference pathway through KEGG orthologs, so not all of it need apply to this organism.
Only part of this genome's gene assignments is listed here.
Class: Metabolism > Carbohydrate metabolism

Reactions:
L-Glutamate => 4-Aminobutanoate. L-Glutamate <=> 4-Aminobutanoate + CO2 (R00261, EC 4.1.1.15). Catalysed by glutamate decarboxylase: SAMN05892883_2158.
Succinate <=> Fumarate. Quinone + Succinate <=> Hydroquinone + Fumarate (R02164, EC 1.3.5.1). Catalysed by succinate dehydrogenase flavoprotein subunit: SAMN05892883_1422.
